D-ribose degradation in Kitasatospora kifunensis

Class: Carbohydrate metabolism. Proteins placed by automatic annotation (unreviewed entries).

Sub-pathway: D-ribose 5-phosphate from beta-D-ribopyranose
Step 2 of 2: ribokinase (EC 2.7.1.15). Genes: rbsK (FHR34_005099, A0A7W7R682)
  D-ribose + ATP = D-ribose 5-phosphate + ADP + H(+) [RHEA:13697]
